Phosphatidylglycerol biosynthesis in Oceanibaculum pacificum

Class: Phospholipid metabolism. Proteins placed by automatic annotation (unreviewed entries).

Sub-pathway: phosphatidylglycerol from CDP-diacylglycerol
Step 2 of 2: phosphatidylglycerophosphatase (EC 3.1.3.27). Genes: AUP43_01100 (A0A154W8J0)
  a 1,2-diacyl-sn-glycero-3-phospho-(1'-sn-glycero-3'-phosphate) + H2O = a 1,2-diacyl-sn-glycero-3-phospho-(1'-sn-glycerol) + phosphate [RHEA:33751]
